Biotin biosynthesis in Colwellia psychrerythraea 34H BAA-681

Genome GCF_000012325.1 (Gammaproteobacteria); 6 of 8 orthologous groups present.

- UbiE, Ubiquinone/menaquinone biosynthesis C-methylase UbiE/MenG (COG2226): CPS_RS01355 (WP_011041167.1, 271 aa), CPS_RS08870 (WP_011042824.1, 257 aa), CPS_RS09375 (WP_011042932.1, 244 aa), CPS_RS11570 (WP_011043405.1, 265 aa), CPS_RS14775 (WP_011044069.1, 273 aa)
- BioF, 7-keto-8-aminopelargonate synthetase (COG0156; EC 2.3.1.47): CPS_RS00540 (WP_011040995.1, 402 aa), CPS_RS11565 (WP_011043404.1, 382 aa)
- BioA, Adenosylmethionine-8-amino-7-oxononanoate aminotransferase (COG0161; EC 2.6.1.62): CPS_RS00450 (WP_011040974.1, 445 aa), CPS_RS08990 (WP_238383600.1, 451 aa), CPS_RS09125 (WP_011042876.1, 467 aa), CPS_RS11555 (WP_011043402.1, 446 aa), CPS_RS18165 (WP_202944322.1, 436 aa), CPS_RS20955 (WP_011045388.1, 451 aa)
- BioD, Dethiobiotin synthetase (COG0132; EC 6.3.3.3): CPS_RS11575 (WP_011043406.1, 263 aa)
- BioB, Biotin synthase (COG0502; EC 2.8.1.6): CPS_RS11560 (WP_041737660.1, 362 aa)
- BirA2, Biotin-protein ligase (COG0340; EC 6.3.4.15): CPS_RS21335 (WP_011045470.1, 333 aa)
Not found in this genome: CypX (COG2124), BioW (COG1424)
